Pentose phosphate pathway in Lactococcus protaetiae

Class: Carbohydrate degradation. Proteins placed by automatic annotation (unreviewed entries).

Sub-pathway: D-ribose 5-phosphate from D-ribulose 5-phosphate (non-oxidative stage)
Step 1 of 1: ribose-5-phosphate isomerase (EC 5.3.1.6). Genes: rpiA (FLP15_02210, A0A514Z6J0)
  aldehydo-D-ribose 5-phosphate = D-ribulose 5-phosphate [RHEA:14657]

Sub-pathway: D-ribulose 5-phosphate from D-glucose 6-phosphate (oxidative stage)
Step 1 of 3: glucose-6-phosphate dehydrogenase (NADP(+)) (EC 1.1.1.49); glucose-6-phosphate dehydrogenase [NAD(P)(+)] (EC 1.1.1.363). Genes: zwf (FLP15_02155, A0A514Z6M1)
  D-glucose 6-phosphate + NADP(+) = 6-phospho-D-glucono-1,5-lactone + NADPH + H(+) [RHEA:15841]
